Methylglyoxal degradation in Qipengyuania marisflavi

Class: Secondary metabolite metabolism. Proteins placed by automatic annotation (unreviewed entries).

Sub-pathway: (R)-lactate from methylglyoxal
Step 2 of 2: hydroxyacylglutathione hydrolase (EC 3.1.2.6). Genes: gloB (FEV51_02760, A0A5S3P9J4)
  an S-(2-hydroxyacyl)glutathione + H2O = a 2-hydroxy carboxylate + glutathione + H(+) [RHEA:21864]
